Organism: Glycine max
Source: MapMan bin assignment (MapMan store resource 533)

Genes assigned to this bin (4):
glyma.06g010000, glyma.08g235100, glyma.12g235600, LOC100500603

MapMan bin: Phytohormone action > signalling peptides > NCRP (non-cysteine-rich-peptide) category > CIF-peptide activity > CIF-precursor polypeptide
Identifier: 11.10.1.4.2
Parent bin: Phytohormone action > signalling peptides > NCRP (non-cysteine-rich-peptide) category > CIF-peptide activity
